Organism: Helicobacter apodemus. Proteins placed by automatic annotation (unreviewed entries).

Sub-pathway: 7,8-dihydroneopterin triphosphate from GTP
Step 1 of 1: GTP cyclohydrolase I (EC 3.5.4.16). Genes: folE (LS72_008095, A0A4U8UC43)
  GTP + H2O = 7,8-dihydroneopterin 3'-triphosphate + formate + H(+) [RHEA:17473]

Pathway: 7,8-dihydroneopterin triphosphate biosynthesis (cofactor biosynthesis) in Helicobacter apodemus.
